FMN biosynthesis in Azospirillum griseum

Class: Cofactor biosynthesis. Proteins placed by automatic annotation (unreviewed entries).

Sub-pathway: FMN from riboflavin (ATP route)
Step 1 of 1: riboflavin kinase (EC 2.7.1.26); FAD synthase (EC 2.7.7.2). Genes: EJ903_01245 (A0A431VNW8)
  riboflavin + ATP = FMN + ADP + H(+) [RHEA:14357]
  FMN + ATP + H(+) = FAD + diphosphate [RHEA:17237]
